Organism: Carica papaya
Source: MapMan bin assignment (PLAZA 5.0)

Component SNAPC1 (1):
Cpa.g.sc46.39

Component SNAPC3/SRD2 (1):
Cpa.g.sc27.187

Component SNAPC4 (1):
Cpa.g.sc3.430

MapMan bin: RNA biosynthesis > RNA polymerase II-dependent transcription > transcription initiation > SNAP snRNA transcription factor complex
Identifier: 15.3.3.7
Parent bin: RNA biosynthesis > RNA polymerase II-dependent transcription > transcription initiation
Child terms with annotated genes: RNA biosynthesis > RNA polymerase II-dependent transcription > transcription initiation > SNAP snRNA transcription factor complex > component SNAPC1 (1); RNA biosynthesis > RNA polymerase II-dependent transcription > transcription initiation > SNAP snRNA transcription factor complex > component SNAPC3/SRD2 (1); RNA biosynthesis > RNA polymerase II-dependent transcription > transcription initiation > SNAP snRNA transcription factor complex > component SNAPC4 (1)
